Pyruvate metabolism in Leptospira broomii serovar Hurstbridge str 5399
Subsystem of EMBL GEMs Leptospira broomii serovar Hurstbridge str 5399, a genome-scale metabolic model of Leptospira broomii serovar Hurstbridge str 5399. It holds 5 reactions and 6 genes.
The model file names no subsystems; reactions are grouped by the subsystem or pathway that their identifiers have in BiGG, VMH, KEGG or MetaCyc, so a group may be only a fragment of its pathway.

1. Acetate kinase (ACKr), EC 2.7.2.15
   Acetate + ATP <=> Acetyl phosphate + ADP  (cytosol)
   Genes: WP_010571396.1

2. Acetyl-CoA synthetase (ACS), EC 6.2.1.1
   Acetate + ATP + CoA => Acetyl-CoA + AMP + Diphosphate  (cytosol)
   Genes: WP_010571438.1 or WP_020987652.1

3. Acetaldehyde dehydrogenase (acetylating) (ACALD), EC 1.2.1.10
   Acetaldehyde + CoA + NAD+ <=> Acetyl-CoA + H+ + NADH  (cytosol)
   Genes: WP_010569157.1

4. Alcohol dehydrogenase (ethanol) (ALCD2x), EC 1.1.1.71
   Ethanol + NAD+ <=> Acetaldehyde + H+ + NADH  (cytosol)
   Genes: WP_010569257.1 or WP_010569316.1

5. Aldose reductase (acetol) (ALR3)
   Acetol + H+ + NADPH => (S)-Propane-1,2-diol + NADP+  (cytosol)